One subsystem of EMBL GEMs Meiothermus chliarophilus DSM 9957, a genome-scale metabolic model of Meiothermus chliarophilus DSM 9957: 42 reactions and 31 genes.
The model file names no subsystems; reactions are grouped by the subsystem or pathway that their identifiers have in BiGG, VMH, KEGG or MetaCyc, so a group may be only a fragment of its pathway.

reaction | equation | compartment | EC | gene rule | PMID
Calcium (Ca+2) transport out via proton antiport (periplasm) | Calcium [cytosol] + H+ [periplasm] → H+ [cytosol] + Calcium [periplasm] | several | - | WP_027893587.1 | -
Calcium / sodium antiporter (1:1) | Calcium [cytosol] + Sodium [periplasm] ⇌ Sodium [cytosol] + Calcium [periplasm] | several | - | - | -
Chloride transport out via proton antiport (2:1) (periplasm) | H+ [cytosol] + 2 Chloride [periplasm] → 2 Chloride [cytosol] + H+ [periplasm] | several | - | WP_027893030.1 | -
Cuprous Oxidase (Cu+1) | 4 Cu+ + 4 H+ + O2 → 4 Cu2+ + 2 H2O | periplasm | 1.16.3 | WP_027893757.1 | -
Copper transport in via permease (no H+) | Cu2+ [periplasm] → Cu2+ [cytosol] | several | - | WP_027893995.1 or WP_051304429.1 | -
Copper (Cu+2) ABC transporter (periplasm) | ATP [cytosol] + Cu2+ [cytosol] + H2O [cytosol] → ADP [cytosol] + H+ [cytosol] + Phosphate [cytosol] + Cu2+ [periplasm] | several | 3.6.3.4 | WP_051304240.1 or WP_051304445.1 or WP_084542370.1 | -
Fe-enterobactin transport via ABC system (periplasm) | ATP [cytosol] + H2O [cytosol] + Fe-enterobactin [periplasm] → ADP [cytosol] + Fe-enterobactin [cytosol] + H+ [cytosol] + Phosphate [cytosol] | several | 3.6.3.34 | - | -
Fe-enterobactin reduction (Fe(III)-unloading) | Flavin adenine dinucleotide reduced + 2 Fe-enterobactin → 2 Enterochelin + Flavin adenine dinucleotide oxidized + 2 Fe2+ + 2 H+ | cytosol | - | - | -
Iron (Fe+2) transport out via proton antiport (periplasm) | Fe2+ [cytosol] + H+ [periplasm] → H+ [cytosol] + Fe2+ [periplasm] | several | - | WP_027893199.1 | -
Iron (II) transport via ABC system (periplasm) | ATP [cytosol] + H2O [cytosol] + Fe2+ [periplasm] → ADP [cytosol] + Fe2+ [cytosol] + H+ [cytosol] + Phosphate [cytosol] | several | - | WP_027892687.1 or WP_027894000.1 | -
Iron (+2) transport in via permease (no H+) | Fe2+ [periplasm] → Fe2+ [cytosol] | several | - | WP_027893995.1 or WP_051304429.1 | -
Ferroxidase | 4 Fe2+ + 4 H+ + O2 → 4 Fe3+ + 2 H2O | periplasm | 1.16.3.1 | WP_027893757.1 | -
Enterochelin transport (secretion periplasm) | Enterochelin [periplasm] + H+ [periplasm] → H+ [cytosol] + Enterochelin [extracellular space] | several | - | - | -
Mercury (Hg+2) ABC transporter (periplasm) | ATP [cytosol] + H2O [cytosol] + Hg2+ [cytosol] → ADP [cytosol] + H+ [cytosol] + Phosphate [cytosol] + Hg2+ [periplasm] | several | - | WP_051304445.1 or WP_084542370.1 | -
Mercury (Hg+2) transport out via proton antiport (periplasm) | Hg2+ [cytosol] + H+ [periplasm] → H+ [cytosol] + Hg2+ [periplasm] | several | - | WP_027893199.1 | -
Magnesium (Mg+2) transport in/out via proton antiport (periplasm) | 2 H+ [cytosol] + Magnesium [periplasm] ⇌ Magnesium [cytosol] + 2 H+ [periplasm] | several | - | - | -
Magnesium (Mg+2) ABC transporter (ubtake, periplasm) | ATP [cytosol] + H2O [cytosol] + Magnesium [periplasm] → ADP [cytosol] + H+ [cytosol] + Magnesium [cytosol] + Phosphate [cytosol] | several | 3.6.3.2 | WP_027892066.1 or WP_027893100.1 | -
Sodium proton antiporter (H:NA is 2) (periplasm) | Sodium [cytosol] + 2 H+ [periplasm] → 2 H+ [cytosol] + Sodium [periplasm] | several | - | WP_027893952.1 | -
Sodium transport out via proton antiport (cytoplasm to periplasm) | Sodium [cytosol] + H+ [periplasm] → H+ [cytosol] + Sodium [periplasm] | several | - | WP_027893042.1 or WP_027893683.1 | -
Ammonia reversible transport (periplasm) | Ammonium [periplasm] ⇌ Ammonium [cytosol] | several | - | WP_027891414.1 (can also be spontaneous) | -
Nitrate transport in via nitrite antiport (periplasm) | Nitrite [cytosol] + Nitrate [periplasm] → Nitrate [cytosol] + Nitrite [periplasm] | several | - | WP_084542339.1 | -
O2 transport via diffusion (periplasm) | O2 [periplasm] ⇌ O2 [cytosol] | several | - | none (spontaneous) | -
Phosphate reversible transport via symport (periplasm) | H+ [periplasm] + Phosphate [periplasm] ⇌ H+ [cytosol] + Phosphate [cytosol] | several | - | WP_027892303.1 | -
Phosphate transport via ABC system (uptake, periplasm) | ATP [cytosol] + H2O [cytosol] + Phosphate [periplasm] → ADP [cytosol] + H+ [cytosol] + 2 Phosphate [cytosol] | several | 3.6.3.27 | WP_027892853.1 and WP_051304128.1 and WP_084542353.1 and WP_084542354.1 | -
Cadmium (Cd+2) ABC transporter (periplasm) | ATP [cytosol] + Cadmium [cytosol] + H2O [cytosol] → ADP [cytosol] + H+ [cytosol] + Phosphate [cytosol] + Cadmium [periplasm] | several | 3.6.3.46 | WP_051304445.1 or WP_084542370.1 | -
Cadmium (+2) transport in via permease (no H+) | Cadmium [periplasm] → Cadmium [cytosol] | several | - | WP_027893995.1 or WP_051304429.1 | -
Cadmium (Cd+2) transport out via proton antiport (periplasm) | Cadmium [cytosol] + H+ [periplasm] → H+ [cytosol] + Cadmium [periplasm] | several | - | WP_027893199.1 or WP_027894361.1 | -
Cobalt (Co+2) ABC transporter (periplasm) | ATP [cytosol] + Co2+ [cytosol] + H2O [cytosol] → ADP [cytosol] + H+ [cytosol] + Phosphate [cytosol] + Co2+ [periplasm] | several | - | WP_051303929.1 or WP_051304445.1 or WP_084542370.1 | -
Cobalt transport in via permease (no H+) | Co2+ [periplasm] → Co2+ [cytosol] | several | - | WP_027893995.1 or WP_051304429.1 | -
Cobalt (Co+2) transport out via proton antiport (periplasm) | Co2+ [cytosol] + H+ [periplasm] → H+ [cytosol] + Co2+ [periplasm] | several | - | WP_027893199.1 or WP_027894361.1 | -
Potassium transport in via proton symport (periplasm) | H+ [periplasm] + Potassium [periplasm] → H+ [cytosol] + Potassium [cytosol] | several | - | WP_027892261.1 or WP_027892293.1 | -
Potassium transport out via proton antiport (periplasm) | Potassium [cytosol] + H+ [periplasm] → H+ [cytosol] + Potassium [periplasm] | several | - | WP_027893042.1 or WP_027893997.1 | -
Manganese (Mn+2) transport out via proton antiport (periplasm) | Mn2+ [cytosol] + H+ [periplasm] → H+ [cytosol] + Mn2+ [periplasm] | several | - | WP_027893199.1 or WP_027894361.1 | -
Manganese transport in via permease (no H+) | Mn2+ [periplasm] → Mn2+ [cytosol] | several | - | WP_027893995.1 or WP_051304429.1 | -
Manganese Mn2 transport via ABC system periplasm | ATP [cytosol] + H2O [cytosol] + Mn2+ [periplasm] → ADP [cytosol] + H+ [cytosol] + Mn2+ [cytosol] + Phosphate [cytosol] | several | 3.6.3.35 | WP_027892626.1 and WP_027892627.1 and WP_027893155.1 | -
Nickle (Ni+2) ABC transporter (periplasm) | ATP [cytosol] + H2O [cytosol] + Nickel [cytosol] → ADP [cytosol] + H+ [cytosol] + Phosphate [cytosol] + Nickel [periplasm] | several | 3.6.3.24 | WP_051304445.1 or WP_084542370.1 | -
Nickel (+2) transport in via permease (no H+) | Nickel [periplasm] → Nickel [cytosol] | several | - | - | -
Nickle (Ni+2) transport out via proton antiport (periplasm) | Nickel [cytosol] + H+ [periplasm] → H+ [cytosol] + Nickel [periplasm] | several | - | WP_027893199.1 or WP_027894361.1 | -
Zinc (Zn+2) ABC transporter, efflux (periplasm) | ATP [cytosol] + H2O [cytosol] + Zinc [cytosol] → ADP [cytosol] + H+ [cytosol] + Phosphate [cytosol] + Zinc [periplasm] | several | 3.6.3.5 | WP_051304445.1 or WP_084542370.1 | -
Zinc transport in via permease (no H+) | Zinc [periplasm] → Zinc [cytosol] | several | - | WP_027893995.1 or WP_051304429.1 | -
Zinc (Zn+2) transport out via proton antiport (periplasm) | Zinc [cytosol] + H+ [periplasm] → H+ [cytosol] + Zinc [periplasm] | several | - | WP_027893199.1 or WP_027894361.1 | -
Zinc (Zn+2) transport via ABC system (periplasm) | ATP [cytosol] + H2O [cytosol] + Zinc [periplasm] → ADP [cytosol] + H+ [cytosol] + Phosphate [cytosol] + Zinc [cytosol] | several | 3.6.3.5 | WP_027892626.1 and WP_027892627.1 and WP_027893155.1 | -

Genes: WP_027893587.1, WP_051304445.1, WP_084542370.1, WP_027893199.1, WP_027894361.1, WP_027893995.1, WP_051304429.1, WP_027893030.1, WP_051303929.1, WP_027893757.1, WP_051304240.1, WP_027892687.1, WP_027894000.1, WP_027892261.1, WP_027892293.1, WP_027893042.1, WP_027893997.1, WP_027892066.1, WP_027893100.1, WP_027892626.1, WP_027892627.1, WP_027893155.1, WP_027893952.1, WP_027893683.1, WP_027891414.1, WP_084542339.1, WP_027892303.1, WP_027892853.1, WP_051304128.1, WP_084542353.1, WP_084542354.1

Subsystem: Inorganic Ion Transport and Metabolism